Sulfate assimilation in Fusarium floridanum

Class: Sulfur metabolism. Proteins placed by automatic annotation (unreviewed entries).

Member: adenylyl-sulfate kinase (EC 2.7.1.25); sulfate adenylyltransferase (EC 2.7.7.4). Genes: MET3 (CEP51_015261, A0A428PDC4)
  adenosine 5'-phosphosulfate + ATP = 3'-phosphoadenylyl sulfate + ADP + H(+) [RHEA:24152]
  sulfate + ATP + H(+) = adenosine 5'-phosphosulfate + diphosphate [RHEA:18133]
